N-acetylneuraminate degradation in Cetobacterium ceti

Class: Amino-sugar metabolism. Proteins placed by automatic annotation (unreviewed entries).

Sub-pathway: D-fructose 6-phosphate from N-acetylneuraminate
Step 1 of 5: N-acetylneuraminate lyase (EC 4.1.3.3). Genes: SAMN02745174_01476 (A0A1T4N9Y4)
  aceneuramate = aldehydo-N-acetyl-D-mannosamine + pyruvate [RHEA:23296]
Step 3 of 5: N-acylglucosamine-6-phosphate 2-epimerase (EC 5.1.3.9). Genes: nanE (SAMN02745174_01488, A0A1T4NBI5)
  an N-acyl-D-glucosamine 6-phosphate = an N-acyl-D-mannosamine 6-phosphate [RHEA:23932]
Step 5 of 5: glucosamine-6-phosphate deaminase (EC 3.5.99.6). Genes: nagB (SAMN02745174_01243, A0A1T4MIH1)
  alpha-D-glucosamine 6-phosphate + H2O = beta-D-fructose 6-phosphate + NH4(+) [RHEA:12172]
